# Biosynthesis of enediyne antibiotics - Streptomyces nojiriensis
KEGG pathway snf01059
Organism: Streptomyces nojiriensis (Prokaryotes > Bacteria > Actinomycetota > Streptomyces)
Derived from the reference map by orthology, which does not show that the pathway is active here.
Only part of this genome's gene assignments is listed here.
Class: Metabolism > Metabolism of terpenoids and polyketides

## Reactions
2-Hydroxy-5-methyl-1-naphthoate => 2,7-Dihydroxy-5-methyl-1-naphthoate. 2-Hydroxy-5-methyl-1-naphthoate + 2 Reduced ferredoxin + 2 H+ + Oxygen <=> 2,7-Dihydroxy-5-methyl-1-naphthoate + 2 Oxidized ferredoxin + H2O (R10796, EC 1.14.15.31). Catalysed by 2-hydroxy-5-methyl-1-naphthoate 7-hydroxylase: ncsB3 (JYK04_06995).
NDP-2-amino-4-oxo-2,6-dideoxy-D-galactose <=> NDP-2-amino-2,6-dideoxy-D-galactose (R11433). Catalysed by NDP-hexose 4-ketoreductase: tal_2 (JYK04_05532).

## Other genes on the map
dhmA2 (JYK04_00643): epoxide hydrolase [K21159]
